# Lipid metabolism > fatty acid metabolism > plastidial fatty acid synthase (ptFAS) system > enoyl-ACP reductase (ER)

Organism: Glycine max
Source: MapMan bin assignment (MapMan store resource 533)

Genes assigned to this bin (4):
LOC100777266, LOC100779679, LOC100785606, LOC100810475

Identifier: 5.1.4.5
Parent bin: Lipid metabolism > fatty acid metabolism > plastidial fatty acid synthase (ptFAS) system
